Chorismate biosynthesis in Streptomyces fungicidicus

Class: Metabolic intermediate biosynthesis. Proteins placed by automatic annotation (unreviewed entries).

Sub-pathway: chorismate from D-erythrose 4-phosphate and phosphoenolpyruvate
Step 1 of 7: 3-deoxy-7-phosphoheptulonate synthase (EC 2.5.1.54). Genes: CNQ36_09435 (A0A494UYD1), CNQ36_29855 (A0A494V337)
  D-erythrose 4-phosphate + phosphoenolpyruvate + H2O = 7-phospho-2-dehydro-3-deoxy-D-arabino-heptonate + phosphate [RHEA:14717]
Step 2 of 7: 3-dehydroquinate synthase (EC 4.2.3.4). Genes: aroB (CNQ36_05985, A0A494UKH8)
  7-phospho-2-dehydro-3-deoxy-D-arabino-heptonate = 3-dehydroquinate + phosphate [RHEA:21968]
Step 3 of 7: 3-dehydroquinate dehydratase (EC 4.2.1.10). Genes: aroQ (CNQ36_08570, A0A494UJU9)
  3-dehydroquinate = 3-dehydroshikimate + H2O [RHEA:21096]
Step 5 of 7: shikimate kinase (EC 2.7.1.71). Genes: aroK (CNQ36_05990, A0A494V0W6)
  shikimate + ATP = 3-phosphoshikimate + ADP + H(+) [RHEA:13121]
Step 6 of 7: 3-phosphoshikimate 1-carboxyvinyltransferase (EC 2.5.1.19). Genes: aroA (CNQ36_23645, A0A494UTB7)
  3-phosphoshikimate + phosphoenolpyruvate = 5-O-(1-carboxyvinyl)-3-phosphoshikimate + phosphate [RHEA:21256]
Step 7 of 7: chorismate synthase (EC 4.2.3.5). Genes: aroC (CNQ36_05995, A0A494UX08)
  5-O-(1-carboxyvinyl)-3-phosphoshikimate = chorismate + phosphate [RHEA:21020]
